Organism: Lachnoanaerobaculum umeaense. Proteins placed by automatic annotation (unreviewed entries).

Sub-pathway: L-tryptophan from chorismate
Step 1 of 5: anthranilate synthase (EC 4.1.3.27). Genes: trpE (D4A81_12385, A0A385Q3H7)
  chorismate + L-glutamine = anthranilate + pyruvate + L-glutamate + H(+) [RHEA:21732]
Step 2 of 5: anthranilate phosphoribosyltransferase (EC 2.4.2.18). Genes: trpD (D4A81_12395, A0A385Q2Q4)
  N-(5-phospho-beta-D-ribosyl)anthranilate + diphosphate = 5-phospho-alpha-D-ribose 1-diphosphate + anthranilate [RHEA:11768]
Step 3 of 5: phosphoribosylanthranilate isomerase (EC 5.3.1.24). Genes: trpF (D4A81_12405, A0A385Q2S1)
  N-(5-phospho-beta-D-ribosyl)anthranilate = 1-(2-carboxyphenylamino)-1-deoxy-D-ribulose 5-phosphate [RHEA:21540]
Step 4 of 5: indole-3-glycerol-phosphate synthase (EC 4.1.1.48). Genes: trpC (D4A81_12400, A0A385Q495)
  1-(2-carboxyphenylamino)-1-deoxy-D-ribulose 5-phosphate + H(+) = (1S,2R)-1-C-(indol-3-yl)glycerol 3-phosphate + CO2 + H2O [RHEA:23476]
Step 5 of 5: tryptophan synthase (EC 4.2.1.20). Genes: trpB (D4A81_12410, A0A385Q2N6), trpB (D4A81_11495, A0A385Q2P3), trpA (D4A81_12415, A0A385Q2W4)
  (1S,2R)-1-C-(indol-3-yl)glycerol 3-phosphate + L-serine = D-glyceraldehyde 3-phosphate + L-tryptophan + H2O [RHEA:10532]

Pathway: L-tryptophan biosynthesis (amino-acid biosynthesis) in Lachnoanaerobaculum umeaense.
